MapMan bin: Photosynthesis > photophosphorylation > photosystem II > LHC-II complex > component LHCb1/2/3
Species: Eucalyptus grandis
Database: MapMan bin assignment (PLAZA 5.0)
Identifier: 1.1.1.1.1
Parent bin: Photosynthesis > photophosphorylation > photosystem II > LHC-II complex

Genes assigned to this bin (7):
Eucgr.E02404, LOC104440811, LOC104444821, Eucgr.D00321, LOC104440810, LOC104440809, LOC104434692
